Organism: Poseidonocella pacifica. Proteins placed by automatic annotation (unreviewed entries).

Other members. Genes: lspA (SAMN05421688_2378, A0A1I0XJU9)

Pathway: lipoprotein biosynthesis (signal peptide cleavage) (protein modification) in Poseidonocella pacifica.
